One subsystem of EMBL GEMs Jannaschia pohangensis DSM 19073, a genome-scale metabolic model of Jannaschia pohangensis DSM 19073: 73 reactions and 4 genes.
The model file names no subsystems; reactions are grouped by the subsystem or pathway that their identifiers have in BiGG, VMH, KEGG or MetaCyc, so a group may be only a fragment of its pathway.

1. 23cAMP transport via diffusion (extracellular to periplasm)
   2',3'-Cyclic AMP [extracellular space] <-> 2',3'-Cyclic AMP [periplasm]

2. 23cCMP transport via diffusion (extracellular to periplasm)
   2',3'-Cyclic CMP [extracellular space] <-> 2',3'-Cyclic CMP [periplasm]

3. 23cGMP transport via diffusion (extracellular to periplasm)
   2',3'-Cyclic GMP [extracellular space] <-> 2',3'-Cyclic GMP [periplasm]

4. 23cUMP transport via diffusion (extracellular to periplasm)
   2',3'-Cyclic UMP [extracellular space] <-> 2',3'-Cyclic UMP [periplasm]

5. Acetoacetate transport via diffusion (extracellular to periplasm)
   Acetoacetate [extracellular space] <-> Acetoacetate [periplasm]

6. Acetate transport via diffusion (extracellular to periplasm)
   Acetate [extracellular space] <-> Acetate [periplasm]
   Genes: WP_092779467.1

7. GlcNAc-anhMurNAc transport via diffusion (extracellular to periplasm)
   N-Acetyl-D-glucosamine(anhydrous)N-Acetylmuramic acid [extracellular space] <-> N-Acetyl-D-glucosamine(anhydrous)N-Acetylmuramic acid [periplasm]

8. L-aspartate transport via diffusion (extracellular to periplasm)
   L-Aspartate [extracellular space] <-> L-Aspartate [periplasm]

9. Butyrate transport via diffusion (extracellular to periplasm)
   Butyrate (n-C4:0) [extracellular space] <-> Butyrate (n-C4:0) [periplasm]
   Genes: WP_092779467.1

10. Calcium (Ca+2) transport via diffusion (extracellular to periplasm), EC 3.6.3.8
   Calcium [extracellular space] <-> Calcium [periplasm]
   Genes: WP_092779467.1

11. Cadmium (Cd+2) transport via diffusion (extracellular to periplasm)
   Cadmium [extracellular space] <-> Cadmium [periplasm]
   Genes: WP_092779467.1

12. L-Cysteinylglycine transport via diffusion (extracellular to periplasm)
   Cys-Gly [extracellular space] <-> Cys-Gly [periplasm]

13. Chloride (Cl-1) transport via diffusion (extracellular to periplasm)
   Chloride [extracellular space] <-> Chloride [periplasm]
   Genes: WP_092779467.1

14. CO2 transport via diffusion (extracellular to periplasm)
   CO2 [extracellular space] <-> CO2 [periplasm]
   Genes: WP_092779467.1

15. Cobalt (Co+2) transport via diffusion (extracellular to periplasm)
   Co2+ [extracellular space] <-> Co2+ [periplasm]
   Genes: WP_092779467.1

16. Copper (Cu+2) transport via diffusion (extracellular to periplasm)
   Cu2+ [extracellular space] <-> Cu2+ [periplasm]
   Genes: WP_092779467.1

17. Cytidine transport via diffusion (extracellular to periplasm)
   Cytidine [extracellular space] <-> Cytidine [periplasm]

18. D-Alanine transport via diffusion (extracellular to periplasm)
   D-Alanine [extracellular space] <-> D-Alanine [periplasm]

19. D-arabinose transport via diffusion (extracellular to periplasm)
   D Arabinose [extracellular space] <-> D Arabinose [periplasm]
   Genes: WP_092779643.1

20. Decanoate transport via diffusion (extracellular to periplasm)
   Decanoate (n-C10:0) [extracellular space] <-> Decanoate (n-C10:0) [periplasm]

21. Ethanol transport via diffusion (extracellular to periplasm)
   Ethanol [extracellular space] <-> Ethanol [periplasm]
   Genes: WP_092779467.1

22. Iron (II) transport via diffusion (extracellular to periplasm)
   Fe2+ [extracellular space] <-> Fe2+ [periplasm]
   Genes: WP_092779467.1

23. Iron (III) transport via diffusion (extracellular to periplasm)
   Fe3+ [extracellular space] <-> Fe3+ [periplasm]
   Genes: WP_092779467.1

24. Formamide transport via diffusion extracellular to periplasm
   Formamide [extracellular space] <-> Formamide [periplasm]

25. Formate transport via diffusion (extracellular to periplasm)
   Formate [extracellular space] <-> Formate [periplasm]
   Genes: WP_092779467.1

26. Glycero-3-phosphocholine transport via diffusion (extracellular to periplasm)
   Sn-Glycero-3-phosphocholine [extracellular space] <-> Sn-Glycero-3-phosphocholine [periplasm]

27. Glycero-3-phospho-1-inositol transport via diffusion (extracellular to periplasm)
   Sn-Glycero-3-phospho-1-inositol [extracellular space] <-> Sn-Glycero-3-phospho-1-inositol [periplasm]

28. Glycerophosphserine transport via diffusion (extracellular to periplasm)
   Glycerophosphoserine [extracellular space] <-> Glycerophosphoserine [periplasm]

29. Glucose transport via diffusion (extracellular to periplasm)
   D-Glucose [extracellular space] <-> D-Glucose [periplasm]

30. D-glucuronat transport via diffusion (extracellular to periplasm)
   D-Glucuronate [extracellular space] <-> D-Glucuronate [periplasm]
   Genes: WP_092779467.1

31. L-glutamate transport via diffusion (extracellular to periplasm)
   L-Glutamate [extracellular space] <-> L-Glutamate [periplasm]

32. Glycine betaine transport via diffusion (extracellular to periplasm)
   Glycine betaine [extracellular space] <-> Glycine betaine [periplasm]

33. Glycerol-2-phosphate transport via diffusion (extracellular to periplasm)
   Glycerol 2-phosphate [extracellular space] <-> Glycerol 2-phosphate [periplasm]

34. Glycerol transport via diffusion (extracellular to periplasm)
   Glycerol [extracellular space] <-> Glycerol [periplasm]
   Genes: WP_092779467.1

35. Glycine transport via diffusion (extracellular to periplasm)
   Glycine [extracellular space] <-> Glycine [periplasm]

36. Guanosine transport via diffusion (extracellular to periplasm)
   Guanosine [extracellular space] <-> Guanosine [periplasm]

37. Glutathione transport via diffusion (extracellular to periplasm)
   Reduced glutathione [extracellular space] <-> Reduced glutathione [periplasm]

38. H2O transport via diffusion (extracellular to periplasm)
   H2O [extracellular space] <-> H2O [periplasm]
   Genes: WP_092779147.1 or WP_092779467.1 or WP_092780080.1 (can also be spontaneous)

39. H2s transport via diffusion (extracellular to periplasm)
   Hydrogen sulfide [extracellular space] <-> Hydrogen sulfide [periplasm]

40. Hydrogen transport via diffusion (extracellular to periplasm)
   H2 [extracellular space] <-> H2 [periplasm]
   Genes: WP_092779467.1

41. L-histidine transport via diffusion (extracellular to periplasm)
   L-Histidine [extracellular space] <-> L-Histidine [periplasm]

42. Proton transport via diffusion (extracellular to periplasm)
   H+ [extracellular space] <-> H+ [periplasm]
   Genes: WP_092779467.1

43. Hypoxanthine transport via diffusion (extracellular to periplasm)
   Hypoxanthine [extracellular space] <-> Hypoxanthine [periplasm]
   Genes: WP_092779467.1

44. L-isoleucine transport via diffusion (extracellular to periplasm)
   L-Isoleucine [extracellular space] <-> L-Isoleucine [periplasm]
   Genes: WP_092779467.1

45. Potassium transport via diffusion (extracellular to periplasm)
   Potassium [extracellular space] <-> Potassium [periplasm]
   Genes: WP_092779467.1

46. L-leucine transport via diffusion (extracellular to periplasm)
   L-Leucine [extracellular space] <-> L-Leucine [periplasm]
   Genes: WP_092779467.1

47. L-lysine transport via diffusion (extracellular to periplasm)
   L-Lysine [extracellular space] <-> L-Lysine [periplasm]
   Genes: WP_092779467.1

48. Methanol transport via diffusion (extracellular to periplasm)
   Methanol [extracellular space] <-> Methanol [periplasm]
   Genes: WP_092779467.1

49. L-methionine transport via diffusion (extracellular to periplasm)
   L-Methionine [extracellular space] <-> L-Methionine [periplasm]

50. Magnesium (Mg+2) transport via diffusion (extracellular to periplasm)
   Magnesium [extracellular space] <-> Magnesium [periplasm]
   Genes: WP_092779467.1

51. Manganese (Mn+2) transport via diffusion (extracellular to periplasm)
   Mn2+ [extracellular space] <-> Mn2+ [periplasm]
   Genes: WP_092779467.1

52. Molybdate transport via diffusion (extracellular to periplasm)
   Molybdate [extracellular space] <-> Molybdate [periplasm]
   Genes: WP_092779467.1

53. Sodium transport via diffusion (extracellular to periplasm)
   Sodium [extracellular space] <-> Sodium [periplasm]
   Genes: WP_092779467.1

54. Ammonia transport via diffusion (extracellular to periplasm)
   Ammonium [extracellular space] <-> Ammonium [periplasm]
   Genes: WP_092779467.1 (can also be spontaneous)

55. Nickel transport via diffusion (extracellular to periplasm)
   Nickel [extracellular space] <-> Nickel [periplasm]
   Genes: WP_092779467.1

56. Nitrite transport via diffusion (extracellular to periplasm)
   Nitrite [extracellular space] <-> Nitrite [periplasm]
   Genes: WP_092779467.1

57. Nitrate transport via diffusion (extracellular to periplasm)
   Nitrate [extracellular space] <-> Nitrate [periplasm]
   Genes: WP_092779467.1

58. Octanoate transport via diffusion (extracellular to periplasm)
   Octanoate (n-C8:0) [extracellular space] <-> Octanoate (n-C8:0) [periplasm]

59. L-phenylalanine transport via diffusion (extracellular to periplasm)
   L-Phenylalanine [extracellular space] <-> L-Phenylalanine [periplasm]

60. Phosphate transport via diffusion (extracellular to periplasm)
   Phosphate [extracellular space] <-> Phosphate [periplasm]
   Genes: WP_092779467.1

61. Propionate transport via diffusion
   Propionate (n-C3:0) [extracellular space] <-> Propionate (n-C3:0) [periplasm]
   Genes: WP_092779467.1

62. L-Prolinylglycine transport via diffusion (extracellular to periplasm)
   L-Prolinylglycine [extracellular space] <-> L-Prolinylglycine [periplasm]

63. L-proline transport via diffusion (extracellular to periplasm)
   L-Proline [extracellular space] <-> L-Proline [periplasm]

64. Putrescine transport via diffusion (extracellular to periplasm)
   Putrescine [extracellular space] <-> Putrescine [periplasm]

65. Pyruvate transport via diffusion (extracellular to periplasm)
   Pyruvate [extracellular space] <-> Pyruvate [periplasm]
   Genes: WP_092779467.1

66. Ribose transport via diffusion (extracellular to periplasm)
   D-Ribose [extracellular space] <-> D-Ribose [periplasm]

67. Sulfite transport via diffusion (extracellular to periplasm)
   Sulfite [extracellular space] <-> Sulfite [periplasm]
   Genes: WP_092779467.1

68. Sulfate transport via diffusion (extracellular to periplasm)
   Sulfate [extracellular space] <-> Sulfate [periplasm]
   Genes: WP_092779467.1

69. Sucrose transport transport via diffusion (extracellular to periplasm)
   Sucrose [extracellular space] <-> Sucrose [periplasm]

70. Taurine transport via diffusion (extracellular to periplasm)
   Taurine [extracellular space] <-> Taurine [periplasm]
   Genes: WP_092779467.1

71. Thiosulfate transport via diffusion (extracellular to periplasm)
   Thiosulfate [extracellular space] <-> Thiosulfate [periplasm]
   Genes: WP_092779467.1

72. L-valine transport via diffusion (extracellular to periplasm)
   L-Valine [extracellular space] <-> L-Valine [periplasm]
   Genes: WP_092779467.1

73. Zinc (Zn+2) transport via diffusion (extracellular to periplasm)
   Zinc [extracellular space] <-> Zinc [periplasm]
   Genes: WP_092779467.1

Subsystem: Transport, Outer Membrane Porin